Organism: Jeotgalibacillus soli. Proteins placed by automatic annotation (unreviewed entries).

Sub-pathway: AMP from IMP
Step 1 of 2: adenylosuccinate synthase (EC 6.3.4.4). Genes: purA (KP78_06870, A0A0C2S5B4)
  IMP + L-aspartate + GTP = N(6)-(1,2-dicarboxyethyl)-AMP + GDP + phosphate + 2 H(+) [RHEA:15753]
Step 2 of 2: adenylosuccinate lyase (EC 4.3.2.2). Genes: KP78_15950 (A0A0C2VVY4)
  N(6)-(1,2-dicarboxyethyl)-AMP = fumarate + AMP [RHEA:16853]
  (2S)-2-[5-amino-1-(5-phospho-beta-D-ribosyl)imidazole-4-carboxamido]succinate = 5-amino-1-(5-phospho-beta-D-ribosyl)imidazole-4-carboxamide + fumarate [RHEA:23920]

Pathway: AMP biosynthesis via de novo pathway (purine metabolism) in Jeotgalibacillus soli.
